One subsystem of EMBL GEMs Glycomyces harbinensis CGMCC 4 3516, a genome-scale metabolic model of Glycomyces harbinensis CGMCC 4 3516: 12 reactions and 13 genes.
The model file names no subsystems; reactions are grouped by the subsystem or pathway that their identifiers have in BiGG, VMH, KEGG or MetaCyc, so a group may be only a fragment of its pathway.

1. Sedoheptulose 1,7-bisphosphate D-glyceraldehyde-3-phosphate-lyase, EC 4.1.2.13
   Sedoheptulose 1,7-bisphosphate <=> Dihydroxyacetone phosphate + D-Erythrose 4-phosphate  (cytosol)

2. Transaldolase, EC 2.2.1.2
   Glyceraldehyde 3-phosphate + Sedoheptulose 7-phosphate <=> D-Erythrose 4-phosphate + D-Fructose 6-phosphate  (cytosol)
   Genes: WP_091034245.1

3. Transketolase, EC 2.2.1.1
   D-Erythrose 4-phosphate + D-Xylulose 5-phosphate <=> D-Fructose 6-phosphate + Glyceraldehyde 3-phosphate  (cytosol)
   Genes: WP_091030154.1 or WP_091034248.1

4. Transketolase, EC 2.2.1.1
   Alpha-D-Ribose 5-phosphate + D-Xylulose 5-phosphate <=> Glyceraldehyde 3-phosphate + Sedoheptulose 7-phosphate  (cytosol)
   Genes: WP_091030154.1 or WP_091034248.1

5. Glucose 6-phosphate dehydrogenase, EC 1.1.1.49
   D-Glucose 6-phosphate + NADP+ <=> 6-phospho-D-glucono-1,5-lactone + H+ + NADPH  (cytosol)
   Genes: WP_091034236.1

6. 6-phosphogluconolactonase, EC 3.1.1.31
   6-phospho-D-glucono-1,5-lactone + H2O => 6-Phospho-D-gluconate + H+  (cytosol)
   Genes: WP_091034229.1

7. 6-phosphogluconate dehydratase, EC 4.2.1.12
   6-Phospho-D-gluconate => 2-Dehydro-3-deoxy-D-gluconate 6-phosphate + H2O  (cytosol)
   Genes: WP_091030080.1

8. 2-dehydro-3-deoxy-phosphogluconate aldolase, EC 4.1.2.55
   2-Dehydro-3-deoxy-D-gluconate 6-phosphate => Glyceraldehyde 3-phosphate + Pyruvate  (cytosol)
   Genes: WP_091028653.1

9. Phosphogluconate dehydrogenase, EC 1.1.1.44
   6-Phospho-D-gluconate + NADP+ => CO2 + NADPH + D-Ribulose 5-phosphate  (cytosol)
   Genes: WP_091033809.1 or WP_091033895.1

10. Ribulose 5-phosphate 3-epimerase, EC 5.1.3.1
   D-Ribulose 5-phosphate <=> D-Xylulose 5-phosphate  (cytosol)
   Genes: WP_091034890.1

11. Ribose-5-phosphate isomerase, EC 5.3.1.6
   Alpha-D-Ribose 5-phosphate <=> D-Ribulose 5-phosphate  (cytosol)
   Genes: WP_091027161.1 or WP_091027397.1 or WP_091029541.1

12. Sedoheptulose-bisphosphatase, EC 3.1.3.37
   H2O + Sedoheptulose 1,7-bisphosphate => Phosphate + Sedoheptulose 7-phosphate  (cytosol)

Subsystem: Pentose phosphate pathway